# Cell wall organisation > pectin > rhamnogalacturonan I > biosynthesis > beta-1,4-galactosyltransferase

Organism: Lonicera japonica
Source: MapMan bin assignment (PLAZA 5.0)

Genes assigned to this bin (2):
- Lj1A1152T40
- Lj2C341G8

Identifier: 21.3.2.1.3
Parent bin: Cell wall organisation > pectin > rhamnogalacturonan I > biosynthesis
